AMP biosynthesis via de novo pathway in Paenibacillus wynnii

Class: Purine metabolism. Proteins placed by automatic annotation (unreviewed entries).

Sub-pathway: AMP from IMP
Step 1 of 2: adenylosuccinate synthase (EC 6.3.4.4). Genes: purA (PWYN_12180, A0A098MBS9)
  IMP + L-aspartate + GTP = N(6)-(1,2-dicarboxyethyl)-AMP + GDP + phosphate + 2 H(+) [RHEA:15753]
Step 2 of 2: adenylosuccinate lyase (EC 4.3.2.2). Genes: PWYN_08870 (A0A098MBK7)
  N(6)-(1,2-dicarboxyethyl)-AMP = fumarate + AMP [RHEA:16853]
  (2S)-2-[5-amino-1-(5-phospho-beta-D-ribosyl)imidazole-4-carboxamido]succinate = 5-amino-1-(5-phospho-beta-D-ribosyl)imidazole-4-carboxamide + fumarate [RHEA:23920]
